superpathway of pyrimidine deoxyribonucleoside salvage

Organism: Phyllostachys edulis
Source: MosobambooCyc enzyme list, placed on PMN pathways by enzyme name (computationally predicted pathway/genome database)

Steps:
[pyrimidine deoxyribonucleosides salvage]
1. H+ + H2O + 2'-deoxycytidine => 2'-deoxyuridine + ammonium (EC 3.5.4.5; CYTIDEAM-RXN)
   enzyme: deoxycytidine deaminase, encoded by PH02Gene05057, PH02Gene21471, PH02Gene43299, PH02Gene47741, PH02Gene12892, PH02Gene33354
2. 2'-deoxyuridine + ATP => H+ + dUMP + ADP (EC 2.7.1.145, 2.7.1.21; DURIDKI-RXN)
   no enzyme is linked to this step in the database
3. a 5,10-methylenetetrahydrofolate + dUMP => dTMP + a 7,8-dihydrofolate (EC 2.1.1.45; THYMIDYLATESYN-RXN)
   enzyme: thymidylate synthase, encoded by PH02Gene31069, PH02Gene22632, PH02Gene26867, PH02Gene27518
4. thymidine + ATP => H+ + dTMP + ADP (EC 2.7.1.145, 2.7.1.21; THYKI-RXN)
   enzyme: thymidine kinase, encoded by PH02Gene21275
5. 2'-deoxycytidine + a nucleoside triphosphate => dCMP + a nucleoside diphosphate + H+ (EC 2.7.1.74; DEOXYCYTIDINE-KINASE-RXN)
   enzyme: 2'-deoxycytidine kinase, encoded by PH02Gene15036, PH02Gene41499, PH02Gene24155, PH02Gene13964, PH02Gene27842
   follows step 1
[pyrimidine deoxyribonucleotide phosphorylation]
6. ATP + dCMP => ADP + dCDP (EC 2.7.4.25, 2.7.4.14, 2.7.4.13; RXN-7913)
   enzyme: dCMP kinase, encoded by PH02Gene33571, PH02Gene49969, PH02Gene47597, PH02Gene02629
7. ATP + dCDP => ADP + dCTP (EC 2.7.4.6; DCDPKIN-RXN)
   no enzyme is linked to this step in the database
8. ATP + dTMP => ADP + dTDP (EC 2.7.4.12, 2.7.4.13, 2.7.4.9; DTMPKI-RXN)
   enzyme: dTMP kinase, encoded by PH02Gene41524, PH02Gene19582, PH02Gene43831, PH02Gene44755, PH02Gene35753, PH02Gene35706, PH02Gene32490, PH02Gene39575, PH02Gene08059
9. ATP + dTDP => ADP + dTTP (EC 2.7.4.6; DTDPKIN-RXN)
   no enzyme is linked to this step in the database

Genes (29): PH02Gene05057, PH02Gene21471, PH02Gene43299, PH02Gene47741, PH02Gene12892, PH02Gene33354, PH02Gene31069, PH02Gene22632, PH02Gene26867, PH02Gene27518, PH02Gene21275, PH02Gene15036, PH02Gene41499, PH02Gene24155, PH02Gene13964, PH02Gene27842, PH02Gene33571, PH02Gene49969, PH02Gene47597, PH02Gene02629, PH02Gene41524, PH02Gene19582, PH02Gene43831, PH02Gene44755, PH02Gene35753, PH02Gene35706, PH02Gene32490, PH02Gene39575, PH02Gene08059

Identifier: PWY-7200
Pathway class: Pyrimidine Nucleotide Salvage
Sub-pathways: pyrimidine deoxyribonucleosides salvage; pyrimidine deoxyribonucleotide phosphorylation
Evidence in the reference record: computational

Summary (from the reference record of this pathway):
General Background Deoxyribonucleotides are synthesised de novo at the diphosphate level through reduction of the 2’-hydroxyl group of the corresponding ribonucleotides (see pyrimidine deoxyribonucleotides de novo biosynthesis I). This reduction is mediated by the key enzyme ribonucleoside-diphosphate reductase. The de novo synthesis of ribonucleotides is very expensive, and organisms have adapted to salvage potential precursors from their environment. Since nucleotides can not be imported into the cell due to the negative charge of the phosphate groups, salvage is limited to free bases and nucleosides. Salvage is very important for many types of organisms and cells. It has been shown that in quiescent or terminally differentiated mammalian cells, resting in the G0 phase, ribonucleotide reductase is not produced due to a block during transcription and the cells rely on salvage for deoxyribonucleotides for DNA repair [PMID 3044582, 1696835]. Similarly, the salvage pathway is the sole provider of deoxyribonucleotides to be used in DNA repair or mitochondrial DNA replication in G1 cells. Studies with the plant Arabidopsis thaliana showed that uracil salvage is necessary for early development [PMID 19563437] and that uridine salvage plays a crucial role in photoassimilate allocation and partioning [PMID 21828290]. The deoxyribonucleosides enter through the cell membrane by facilitated diffusion via a low affinity, high capacity, non-concentrative nucleoside carrier protein with a wide specificity, possessed by almost all animal cells [PMID 3048401]. The next step in the salvage pathway is the phosphorylation of the nucleosides to monophosphates. Once phosphorylation occurs, the nucleotides are trapped intracellularly due to their negative charge. About This Pathway Deoxyribonucleoside kinases salvage deoxyribonucleosides by phosphorylating them at the 5' position. The key enzymes in the salvage of pyrimidine deoxyribonucleosides are thymidine kinase (EC 2.7.1.21), (which also phosphorylates deoxyuridine) and deoxycytidine kinase (EC 2.7.1.74). This salvage pathway is well characterized in bacteria [PMID 402352], mammals [PMID 7494863], and plants [PMID 22897443]. Mammalian cells contain both of these kinases. In humans deoxycytidine kinase is encoded by the DCK gene, while two isozymes, encoded by TK1 and TK2, catalyze thymidine kinase activity [PMID 6281270, 8380161]. Arabidopsis thaliana posseses two thymidine kinase genes (TK1a and TK1b), and a broad substrate range deoxynucleoside kinase encoded by a single DNK gene that can phosphorylate both 2'-deoxyuridine and 2'-deoxycytidine [PMID 22897443]. Most eubacteria also employ this salvage pathway. However, some organisms, including Escherichia coli and Salmonella enterica enterica serovar Typhi, lack the enzyme that phosphorylates deoxycytidine. The yeast Saccharomyces cerevisiae does not have any deoxyribonucleoside kinases, and thus does not possess this pathway. In addition to these two kinases, the pathway also shows how 2'-deoxycytidine can be salvaged for the synthesis of deoxythymidine nucleotides. This is enabled by deamination to 2'-deoxyuridine, followed by phosphorylation by thymidine kinase to form dUMP. The latter can be converted directly to dTMP by the action of thymidylate synthase (EC 2.1.1.45). Once formed, the monophosphates are phosphorylated further to form the triphosphates that are required for DNA synthesis. dTMP is phosphorylated to the diphosphate form by a specific dTMP kinase (EC 2.7.4.9), while dCMP is phosphorylated in eukaryotes by the bifunctional UMP/CMP kinase (EC 2.7.4.14) and in prokaryotes by a dedicated (d)CMP kinase (EC 2.7.4.25). Both diphosphates, dUDP and dCDP, are phosphorylated to the triphosphate forms by the broad-substrate range nucleoside-diphosphate kinase (EC 2.7.4.6).
